Coenzyme metabolism > chlorophyll metabolism > chlorophyll biosynthesis > magnesium-chelatase complex > component CHLI
Prasinoderma coloniale, MapMan bin assignment (PLAZA 5.0)

Identifier: 7.13.1.1.3
Parent bin: Coenzyme metabolism > chlorophyll metabolism > chlorophyll biosynthesis > magnesium-chelatase complex

Genes assigned to this bin (1):
- PRCOL_00004252
